Response to heavy metals

Organism: Lolium perenne
Source: Plant Reactome R-LPR-9618278; GO: response to abiotic stimulus (GO:0009628)

Inferred computationally, by protein orthology, from the curated rice pathway; names of forms and residue numbers follow that pathway's proteins.

Part of: Responses to stimuli: abiotic stimuli and stresses
Sub-pathways:
- Arsenic uptake and detoxification
- Response to Aluminum stress

Genes (sub-pathways included) (26): KYUSg_chr1.22257, KYUSg_chr3.37710, KYUSg_chr4.9682, KYUSg_chr6.29853, KYUSg_chr6.4253, KYUSg_chr6.7961, KYUSg_chr7.32349, KYUSg_contig_1253.372, LOC127297568, LOC127302727, LOC127305873, LOC127308280, LOC127311417, LOC127312327, LOC127312412, LOC127313670, LOC127317523, LOC127317524, LOC127317525, LOC127317567, LOC127320778, LOC127331207, LOC127333573, LOC127336132, LOC127343574, LOC127344240